IMP biosynthesis via de novo pathway in Litoreibacter janthinus

Class: Purine metabolism. Proteins placed by automatic annotation (unreviewed entries).

Sub-pathway: IMP from 5-formamido-1-(5-phospho-D-ribosyl)imidazole-4-carboxamide
Step 1 of 1: IMP cyclohydrolase (EC 3.5.4.10); phosphoribosylaminoimidazolecarboxamide formyltransferase (EC 2.1.2.3). Genes: purH (SAMN04488002_0827, A0A1I6G3C8)
  IMP + H2O = 5-formamido-1-(5-phospho-D-ribosyl)imidazole-4-carboxamide [RHEA:18445]
  (6R)-10-formyltetrahydrofolate + 5-amino-1-(5-phospho-beta-D-ribosyl)imidazole-4-carboxamide = 5-formamido-1-(5-phospho-D-ribosyl)imidazole-4-carboxamide + (6S)-5,6,7,8-tetrahydrofolate [RHEA:22192]

Sub-pathway: N(1)-(5-phospho-D-ribosyl)glycinamide from 5-phospho-alpha-D-ribose 1-diphosphate
Step 1 of 2: amidophosphoribosyltransferase (EC 2.4.2.14). Genes: purF (SAMN04488002_2171, A0A1I6GYR9)
  5-phospho-beta-D-ribosylamine + L-glutamate + diphosphate = 5-phospho-alpha-D-ribose 1-diphosphate + L-glutamine + H2O [RHEA:14905]
Step 2 of 2: phosphoribosylamine--glycine ligase (EC 6.3.4.13). Genes: purD (SAMN04488002_2913, A0A1I6HEI8)
  5-phospho-beta-D-ribosylamine + glycine + ATP = N(1)-(5-phospho-beta-D-ribosyl)glycinamide + ADP + phosphate + H(+) [RHEA:17453]

Sub-pathway: N(2)-formyl-N(1)-(5-phospho-D-ribosyl)glycinamide from N(1)-(5-phospho-D-ribosyl)glycinamide (10-formyl THF route)
Step 1 of 1: phosphoribosylglycinamide formyltransferase 1 (EC 2.1.2.2). Genes: purN (SAMN04488002_2263, A0A1I6H0F1)
  N(1)-(5-phospho-beta-D-ribosyl)glycinamide + (6R)-10-formyltetrahydrofolate = N(2)-formyl-N(1)-(5-phospho-beta-D-ribosyl)glycinamide + (6S)-5,6,7,8-tetrahydrofolate + H(+) [RHEA:15053]

Sub-pathway: 5-amino-1-(5-phospho-D-ribosyl)imidazole from N(2)-formyl-N(1)-(5-phospho-D-ribosyl)glycinamide
Step 1 of 2: phosphoribosylformylglycinamidine synthase (EC 6.3.5.3). Genes: purS (SAMN04488002_2276, A0A1I6H0S6), purL (SAMN04488002_2732, A0A1I6HAG0)
  N(2)-formyl-N(1)-(5-phospho-beta-D-ribosyl)glycinamide + L-glutamine + ATP + H2O = 2-formamido-N(1)-(5-O-phospho-beta-D-ribosyl)acetamidine + L-glutamate + ADP + phosphate + H(+) [RHEA:17129]
Step 1 of 2: phosphoribosylformylglycinamidine synthase (EC 6.3.5.3); glutaminase (EC 3.5.1.2). Genes: purQ (SAMN04488002_2278, A0A1I6H0V8)
  N(2)-formyl-N(1)-(5-phospho-beta-D-ribosyl)glycinamide + L-glutamine + ATP + H2O = 2-formamido-N(1)-(5-O-phospho-beta-D-ribosyl)acetamidine + L-glutamate + ADP + phosphate + H(+) [RHEA:17129]
  L-glutamine + H2O = L-glutamate + NH4(+) [RHEA:15889]
Step 2 of 2: phosphoribosylformylglycinamidine cyclo-ligase (EC 6.3.3.1). Genes: purM (SAMN04488002_2262, A0A1I6H0G4)
  2-formamido-N(1)-(5-O-phospho-beta-D-ribosyl)acetamidine + ATP = 5-amino-1-(5-phospho-beta-D-ribosyl)imidazole + ADP + phosphate + H(+) [RHEA:23032]

Sub-pathway: 5-amino-1-(5-phospho-D-ribosyl)imidazole-4-carboxylate from 5-amino-1-(5-phospho-D-ribosyl)imidazole (N5-CAIR route)
Step 1 of 2: 5-(carboxyamino)imidazole ribonucleotide synthase (EC 6.3.4.18). Genes: purK (SAMN04488002_1449, A0A1I6GGS9)
  5-amino-1-(5-phospho-beta-D-ribosyl)imidazole + hydrogencarbonate + ATP = 5-carboxyamino-1-(5-phospho-D-ribosyl)imidazole + ADP + phosphate + 2 H(+) [RHEA:19317]
Step 2 of 2: 5-(carboxyamino)imidazole ribonucleotide mutase (EC 5.4.99.18). Genes: purE (SAMN04488002_1450, A0A1I6GGR3)
  5-carboxyamino-1-(5-phospho-D-ribosyl)imidazole + H(+) = 5-amino-1-(5-phospho-D-ribosyl)imidazole-4-carboxylate [RHEA:13193]

Sub-pathway: 5-amino-1-(5-phospho-D-ribosyl)imidazole-4-carboxamide from 5-amino-1-(5-phospho-D-ribosyl)imidazole-4-carboxylate
Step 1 of 2: phosphoribosylaminoimidazolesuccinocarboxamide synthase (EC 6.3.2.6). Genes: purC (SAMN04488002_2274, A0A1I6H0Z9)
  5-amino-1-(5-phospho-D-ribosyl)imidazole-4-carboxylate + L-aspartate + ATP = (2S)-2-[5-amino-1-(5-phospho-beta-D-ribosyl)imidazole-4-carboxamido]succinate + ADP + phosphate + 2 H(+) [RHEA:22628]
Step 2 of 2: adenylosuccinate lyase (EC 4.3.2.2). Genes: SAMN04488002_3012 (A0A1I6HH97)
  N(6)-(1,2-dicarboxyethyl)-AMP = fumarate + AMP [RHEA:16853]
  (2S)-2-[5-amino-1-(5-phospho-beta-D-ribosyl)imidazole-4-carboxamido]succinate = 5-amino-1-(5-phospho-beta-D-ribosyl)imidazole-4-carboxamide + fumarate [RHEA:23920]
